AGORA2 Lachnospiraceae nov ERR1022342: Cell wall biosynthesis
Organism: Lachnospiraceae nov ERR1022342
39 reactions and 20 genes.
Reactions are grouped by the subsystem they have in other AGORA2 strains.

- N-Acetyl-beta-D-mannosaminyl-1,4-N-acetyl-D- glucosaminyldiphosphoundecaprenol + 45 CDPglycerol ⇌ 45 CMP + 45 H+ + Prenol-45n teichoic acid in the cytoplasm. CDP-glycerol polyglycerophosphate glycerophosphotransferase, no gene assigned. MetaNetX MNXR28650.
- 45 D-alanine + 45 ATP + Prenol-45n teichoic acid → 45 AMP + 45 H2O + 45 Diphosphate + Prenol-45n teichoic acid-alanine substituted in the cytoplasm. D-alanine-polyphosphoribitol ligase, no gene assigned. MetaNetX MNXR28649.
- Peptidoglycan polymer (n-1 subunits) + Prenol-45n teichoic acid-alanine substituted ⇌ glycerol teichoic acid (n=45), linked, D-ala substituted + Undecaprenyl phosphate in the cytoplasm. Teichoic acid D-alanine substituted export, encoded by ERR1022342.contigs.RAST.CDS.1727 and ERR1022342.contigs.RAST.CDS.1726. MetaNetX MNXR28654.
- UDP-N-acetyl-alpha-D-glucosamine(2-) + Undecaprenyl phosphate → UMP + Undecaprenyl diphospho N-acetyl-glucosamine in the cytoplasm. UDP-N-acetylglucosamine:undecaprenylphosphate N-acetylglucosamine -1-phosphate transferase (EC 2.7.8.33), no gene assigned. MetaNetX MNXR81467.
- H2O + 30 UDP-N-acetyl-D-galactosamine(2-) + 30 UDPglucose ⇌ minor teichoic acid (acetylgalactosamine glucose phosphate, n=30) + 30 UDP + 30 UMP in the cytoplasm. Minor teichoic acid synthesis (n=30), no gene assigned. MetaNetX MNXR84311.
- 45 UDP-N-acetyl-D-galactosamine(2-) + 45 UDP-D-glucuronate ⇌ 45 H+ + teichuronic acid (GlcA + GalNac, 45 repeating unit) + 45 UDP + 45 UMP in the cytoplasm. teichuronic acid n=45 unlinked GalNAc-GlcA repeated, encoded by unknown genes and ERR1022342.contigs.RAST.CDS.2220 and unknown genes. MetaNetX MNXR67395.
- UDP-N-acetylmuramoyl-L-alanyl-gamma-D-glutamyl-L-lysyl-D-alanyl-D-alanine + Undecaprenyl phosphate → Undecaprenyl-diphospho-N-acetylmuramoyl-L-alanyl-gamma-D-glutamyl-L-lysyl-D-alanyl-D-alanine + UMP in the cytoplasm. phospho-N-acetylmuramoyl-pentapeptide-transferase (gamma-glutamate) (EC 2.7.8.13), encoded by ERR1022342.contigs.RAST.CDS.648. MetaNetX MNXR55822.
- Undecaprenyl-diphospho-N-acetylmuramoyl-L-alanyl-gamma-D-glutamyl-L-lysyl-D-alanyl-D-alanine + UDP-N-acetyl-alpha-D-glucosamine(2-) → H+ + Undecaprenyl-diphospho-N-acetylmuramoyl-(N-acetylglucosamine)-L-alanyl-gamma-D-glutamyl-L-lysyl-D-alanyl-D-alanine + UDP in the cytoplasm. UDP-N-acetylglucosamine-N-acetylmuramyl-(pentapeptide)pyrophosphoryl-undecaprenol N-acetylglucosamine transferase (EC 2.4.1.227), encoded by ERR1022342.contigs.RAST.CDS.994. MetaNetX MNXR55984.
- ATP + Ammonium + Undecaprenyl-diphospho-N-acetylmuramoyl-(N-acetylglucosamine)-L-alanyl-gamma-D-glutamyl-L-lysyl-D-alanyl-D-alanine → ADP + H+ + phosphate + Undecaprenyl-diphospho-N-acetylmuramoyl-(N-acetylglucosamine)-L-alanyl-D-isoglutaminyl-L-lysyl-D-alanyl-D-alanine in the cytoplasm. glutamine synthetase (uaaGgla) (EC 6.3.1.2), encoded by ERR1022342.contigs.RAST.CDS.1053. MetaNetX MNXR83020.
- Undecaprenyl phosphate + UDP-N-acetylmuramoyl-L-alanyl-D-glutamyl-meso-2,6-diaminopimeloyl-D-alanyl-D-alanine → Undecaprenyl-diphospho-N-acetylmuramoyl-L-alanyl-D-glutamyl-meso-2,6-diaminopimeloyl-D-alanyl-D-alanine + UMP in the cytoplasm. phospho-N-acetylmuramoyl-pentapeptide-transferase (meso-2,6-diaminopimelate) (EC 2.7.8.13), encoded by ERR1022342.contigs.RAST.CDS.648. MetaNetX MNXR4101.
- UDP-N-acetyl-alpha-D-glucosamine(2-) + Undecaprenyl-diphospho-N-acetylmuramoyl-L-alanyl-D-glutamyl-meso-2,6-diaminopimeloyl-D-alanyl-D-alanine → H+ + Undecaprenyl-diphospho-N-acetylmuramoyl-(N-acetylglucosamine)-L-ala-D-glu-meso-2,6-diaminopimeloyl-D-ala-D-ala + UDP in the cytoplasm. UDP-N-acetylglucosamine-N-acetylmuramyl-(pentapeptide)pyrophosphoryl-undecaprenol N-acetylglucosamine transferase (EC 2.4.1.227), encoded by ERR1022342.contigs.RAST.CDS.994. MetaNetX MNXR55985.
- ATP + Ammonium + Undecaprenyl-diphospho-N-acetylmuramoyl-(N-acetylglucosamine)-L-ala-D-glu-meso-2,6-diaminopimeloyl-D-ala-D-ala → ADP + H+ + phosphate + Undecaprenyl-diphospho-N-acetylmuramoyl-(N-acetylglucosamine)-L-alanyl-D-glutaminyl-meso-2,6-diaminopimeloyl-D-alanyl-D-alanine in the cytoplasm. glutamine synthetase (uaagmda) (EC 6.3.1.2), encoded by ERR1022342.contigs.RAST.CDS.1053. MetaNetX MNXR83021.
- Peptidoglycan polymer (n-1 subunits) + H+ + Undecaprenyl-diphospho-N-acetylmuramoyl-(N-acetylglucosamine)-L-ala-D-glu-meso-2,6-diaminopimeloyl-D-ala-D-ala → Peptidoglycan polymer (n subunits) + CO2 + Undecaprenyl diphosphate in the cytoplasm. Peptidoglycan subunit synthesis, encoded by ERR1022342.contigs.RAST.CDS.1444. MetaNetX MNXR67415.
- H2O + Undecaprenyl diphosphate → H+ + phosphate + Undecaprenyl phosphate in the cytoplasm. undecaprenyl-diphosphatase (EC 3.6.1.27), encoded by ERR1022342.contigs.RAST.CDS.917. MetaNetX MNXR55989.
- Peptidoglycan polymer (n-1 subunits) + Prenol-45n teichoic acid-glucose substituted ⇌ glycerol teichoic acid (n=45), linked, glucose substituted + Undecaprenyl phosphate in the cytoplasm. Teichoic acid glucose substituted export, encoded by ERR1022342.contigs.RAST.CDS.1727 and ERR1022342.contigs.RAST.CDS.1726. MetaNetX MNXR28653.
- Peptidoglycan polymer (n-1 subunits) + Prenol-45n teichoic acid ⇌ glycerol teichoic acid (n=45), linked, unsubstituted + Undecaprenyl phosphate in the cytoplasm. Teichoic acid unsubstituted export, encoded by ERR1022342.contigs.RAST.CDS.1726 and ERR1022342.contigs.RAST.CDS.1727. MetaNetX MNXR28652.
- Prenol-45n teichoic acid + 45 UDPglucose ⇌ 45 H+ + Prenol-45n teichoic acid-glucose substituted + 45 UDP in the cytoplasm. Polyglycerol-phosphate alpha-glucosyltransferase, encoded by ERR1022342.contigs.RAST.CDS.1102. MetaNetX MNXR80491.
- Acetyl-CoA + D-Glucosamine 1-phosphate → N-Acetyl-D-glucosamine 1-phosphate + CoA + H+ in the cytoplasm. glucosamine-1-phosphate N-acetyltransferase (EC 2.3.1.157), encoded by unknown gene and ERR1022342.contigs.RAST.CDS.2916. MetaNetX MNXR2417.
- ATP + Ammonium + Undecaprenyl-diphospho-N-acetylmuramoyl-(N-acetylglucosamine)-L-alanyl-D-glutamyl-L-lysyl-D-alanyl-D-alanine → ADP + H+ + phosphate + Undecaprenyl-diphospho-N-acetylmuramoyl-(N-acetylglucosamine)-L-alanyl-D-glutaminyl-L-lysyl-D-alanyl-D-alanine in the cytoplasm. glutamine synthetase (uaaAgld) (EC 6.3.1.2), encoded by ERR1022342.contigs.RAST.CDS.1053. MetaNetX MNXR83019.
- Glycerol 3-phosphate + fa6coa,Iso-C16:0 CoA Isohexadecanoyl-CoA ⇌ 1-hexadecanoyl-sn-glycerol 3-phosphate + CoA in the cytoplasm. Hexadecanoyl(palmitoyl)-glycerol-3-phosphate O-acyltransferase, encoded by ERR1022342.contigs.RAST.CDS.3067 and ERR1022342.contigs.RAST.CDS.3096. MetaNetX MNXR80496.
- D-Glucosamine 1-phosphate ⇌ D-Glucosamine 6-phosphate in the cytoplasm. phosphoglucosamine mutase (EC 5.4.2.10), encoded by ERR1022342.contigs.RAST.CDS.1731 or ERR1022342.contigs.RAST.CDS.2664. MetaNetX MNXR4183.
- Glycerol 3-phosphate + Stearoyl-CoA (n-C18:0CoA) → 1-octadecanoyl-sn-glycerol 3-phosphate + CoA in the cytoplasm. Stearoyl-glycerol-3-phosphate O-acyltransferase, encoded by ERR1022342.contigs.RAST.CDS.3096 and ERR1022342.contigs.RAST.CDS.3067. MetaNetX MNXR92341.
- Glycerol 3-phosphate + Tetradecanoyl-CoA (n-C14:0CoA) ⇌ 1-tetradecanoyl-sn-glycerol 3-phosphate + CoA in the cytoplasm. Tetradecanoyl-CoA(myristoyl)-glycerol-3-phosphate O-acyltransferase, encoded by ERR1022342.contigs.RAST.CDS.3067 and ERR1022342.contigs.RAST.CDS.3096. MetaNetX MNXR28660.
- dTDP-4-dehydro-6-deoxy-alpha-D-glucose(2-) → dTDP-4-dehydro-6-deoxy-L-mannose(2-) in the cytoplasm. DTDP-4-Dehydrorhamnose 3, 5-Epimerase (EC 5.1.3.13), encoded by ERR1022342.contigs.RAST.CDS.1725. MetaNetX MNXR74752.
- Myristoyllipoteichoic acid (n=24), linked, unsubstituted + 24 UDPglucose ⇌ 24 H+ + Myristoyllipoteichoic acid (n=24), linked, glucose substituted + 24 UDP in the cytoplasm. Myristoyl-lipoteichoic acid synthesis n=24 linked glucose substituted, encoded by ERR1022342.contigs.RAST.CDS.1102. MetaNetX MNXR80535.
- Palmitoyllipoteichoic acid (n=24), linked, unsubstituted + 24 UDPglucose ⇌ 24 H+ + Palmitoyllipoteichoic acid (n=24), linked, glucose substituted + 24 UDP in the cytoplasm. Palmitoyl-lipoteichoic acid synthesis n=24 linked glucose substituted, encoded by ERR1022342.contigs.RAST.CDS.1102. MetaNetX MNXR80534.
- Stearoyllipoteichoic acid (n=24), linked, unsubstituted + 24 UDPglucose ⇌ 24 H+ + Stearoyllipoteichoic acid (n=24), linked, glucose substituted + 24 UDP in the cytoplasm. Stearoyl-lipoteichoic acsd synthesis n=24 linked glucose substituted, encoded by ERR1022342.contigs.RAST.CDS.1102. MetaNetX MNXR80536.
- Anteisopentadecanoyllipoteichoic acid (n=24), linked, unsubstituted + 24 UDPglucose ⇌ Anteisopentadecanoyllipoteichoic acid (n=24), linked, glucose substituted + 24 H+ + 24 UDP in the cytoplasm. Anteisopentadecanoyl-lipoteichoic acid synthesis n=24 linked glucose substituted, encoded by ERR1022342.contigs.RAST.CDS.1102. MetaNetX MNXR80541.
- Anteisoheptadecanoyllipoteichoic acid (n=24), linked, unsubstituted + 24 UDPglucose ⇌ Anteisoheptadecanoyllipoteichoic acid (n=24), linked, glucose substituted + 24 H+ + 24 UDP in the cytoplasm. Anteisoheptadecanoyl-lipoteichoic acid synthesis n=24 linked glucose substituted, encoded by ERR1022342.contigs.RAST.CDS.1102. MetaNetX MNXR80538.
- Isotetradecanoyllipoteichoic acid (n=24), linked, unsubstituted + 24 UDPglucose ⇌ 24 H+ + Isotetradecanoyllipoteichoic acid (n=24), linked, glucose substituted + 24 UDP in the cytoplasm. Isotetradecanoyl-lipoteichoic acid synthesis n=24 linked glucose substituted, encoded by ERR1022342.contigs.RAST.CDS.1102. MetaNetX MNXR80539.
- Isopentadecanoyllipoteichoic acid (n=24), linked, unsubstituted + 24 UDPglucose ⇌ 24 H+ + Isopentadecanoyllipoteichoic acid (n=24), linked, glucose substituted + 24 UDP in the cytoplasm. Isopentadecanoyl-lipoteichoic acid synthesis n=24 linked glucose substituted, encoded by ERR1022342.contigs.RAST.CDS.1102. MetaNetX MNXR80540.
- Isohexadecanoyllipoteichoic acid (n=24), linked, unsubstituted + 24 UDPglucose ⇌ 24 H+ + Isohexadecanoyllipoteichoic acid (n=24), linked, glucose substituted + 24 UDP in the cytoplasm. Isohexadecanoyl-lipoteichoic acid synthesis n=24 linked glucose substituted, encoded by ERR1022342.contigs.RAST.CDS.1102. MetaNetX MNXR80542.
- Isoheptadecanoyllipoteichoic acid (n=24), linked, unsubstituted + 24 UDPglucose ⇌ 24 H+ + Isoheptadecanoyllipoteichoic acid (n=24), linked, glucose substituted + 24 UDP in the cytoplasm. Isoheptadecanoyl-lipoteichoic acid synthesis n=24 linked glucose substituted, encoded by ERR1022342.contigs.RAST.CDS.1102. MetaNetX MNXR80537.
- H+ + NADPH + UDP-N-acetyl-3-O-(1-carboxyvinyl)-D-glucosamine → NADP+ + UDP-N-acetylmuramate in the cytoplasm. UDP-N-acetylenolpyruvoylglucosamine reductase (EC 1.1.1.158), encoded by ERR1022342.contigs.RAST.CDS.2640. MetaNetX MNXR55988.
- L-alanine + ATP + UDP-N-acetylmuramate → ADP + H+ + phosphate + UDP-N-acetylmuramoyl-L-alanine in the cytoplasm. UDP-N-acetylmuramoyl-L-alanine synthetase (EC 6.3.2.8), encoded by ERR1022342.contigs.RAST.CDS.422. MetaNetX MNXR55986.
- ATP + D-Glutamate + UDP-N-acetylmuramoyl-L-alanine → ADP + H+ + phosphate + UDP-N-acetylmuramoyl-L-alanyl-D-glutamate in the cytoplasm. UDP-N-acetylmuramoyl-L-alanyl-D-glutamate synthetase (EC 6.3.2.9), encoded by ERR1022342.contigs.RAST.CDS.2425. MetaNetX MNXR5205.
- meso-2,6-Diaminoheptanedioate + ATP + UDP-N-acetylmuramoyl-L-alanyl-D-glutamate → ADP + H+ + phosphate + UDP-N-acetylmuramoyl-L-alanyl-D-gamma-glutamyl-meso-2,6-diaminopimelate in the cytoplasm. UDP-N-acetylmuramoyl-L-alanyl-D-glutamyl-meso-2,6-diaminopimelate synthetase (EC 6.3.2.13), encoded by ERR1022342.contigs.RAST.CDS.2388. MetaNetX MNXR5186.
- D-Alanyl-D-alanine + ATP + UDP-N-acetylmuramoyl-L-alanyl-D-gamma-glutamyl-meso-2,6-diaminopimelate → ADP + H+ + phosphate + UDP-N-acetylmuramoyl-L-alanyl-D-glutamyl-meso-2,6-diaminopimeloyl-D-alanyl-D-alanine in the cytoplasm. UDP-N-acetylmuramoyl-L-alanyl-D-glutamyl-meso-2,6-diaminopimeloyl-D-alanyl-D-alanine synthetase (EC 6.3.2.15), no gene assigned. MetaNetX MNXR5251.
- Farnesyl diphosphate + 8 Isopentenyl diphosphate → 8 Diphosphate + Undecaprenyl diphosphate in the cytoplasm. Undecaprenyl diphosphate synthase (EC 2.5.1.31), encoded by ERR1022342.contigs.RAST.CDS.2090. MetaNetX MNXR55990.

Genes: ERR1022342.contigs.RAST.CDS.2916, ERR1022342.contigs.RAST.CDS.1053, ERR1022342.contigs.RAST.CDS.3067, ERR1022342.contigs.RAST.CDS.3096, ERR1022342.contigs.RAST.CDS.648, ERR1022342.contigs.RAST.CDS.1444, ERR1022342.contigs.RAST.CDS.1731, ERR1022342.contigs.RAST.CDS.2664, ERR1022342.contigs.RAST.CDS.1102, ERR1022342.contigs.RAST.CDS.1725, ERR1022342.contigs.RAST.CDS.1727, ERR1022342.contigs.RAST.CDS.1726, ERR1022342.contigs.RAST.CDS.2220, ERR1022342.contigs.RAST.CDS.2388, ERR1022342.contigs.RAST.CDS.994, ERR1022342.contigs.RAST.CDS.2425, ERR1022342.contigs.RAST.CDS.422, ERR1022342.contigs.RAST.CDS.2640, ERR1022342.contigs.RAST.CDS.917, ERR1022342.contigs.RAST.CDS.2090